LPS lipid A biosynthesis in Pseudomonas abietaniphila

Class: Bacterial outer membrane biogenesis. Proteins placed by automatic annotation (unreviewed entries).

Member: glucosamine-1-phosphate N-acetyltransferase (EC 2.3.1.157); UDP-N-acetylglucosamine diphosphorylase (EC 2.7.7.23). Genes: glmU (SAMN05216605_1187, A0A1G8NY18)
  alpha-D-glucosamine 1-phosphate + acetyl-CoA = N-acetyl-alpha-D-glucosamine 1-phosphate + CoA + H(+) [RHEA:13725]
  N-acetyl-alpha-D-glucosamine 1-phosphate + UTP + H(+) = UDP-N-acetyl-alpha-D-glucosamine + diphosphate [RHEA:13509]
Member: UDP-3-O-(3-hydroxymyristoyl)glucosamine N-acyltransferase (EC 2.3.1.191). Genes: lpxD (SAMN05216605_105214, A0A1G8AYZ8)
  a UDP-3-O-[(3R)-3-hydroxyacyl]-alpha-D-glucosamine + a (3R)-hydroxyacyl-[ACP] = a UDP-2-N,3-O-bis[(3R)-3-hydroxyacyl]-alpha-D-glucosamine + holo-[ACP] + H(+) [RHEA:53836]
Member: lipid-A-disaccharide synthase (EC 2.4.1.182). Genes: lpxB (SAMN05216605_105211, A0A1G8AYL6)
  a lipid X + a UDP-2-N,3-O-bis[(3R)-3-hydroxyacyl]-alpha-D-glucosamine = a lipid A disaccharide + UDP + H(+) [RHEA:67828]
